Phosphatidylcholine biosynthesis in Penicillium digitatum PHI26

Class: Phospholipid metabolism. Proteins placed by automatic annotation (unreviewed entries).

Member: phosphatidylethanolamine N-methyltransferase (EC 2.1.1.17). Genes: PDIG_71360 (K9G342)
  a 1,2-diacyl-sn-glycero-3-phosphoethanolamine + S-adenosyl-L-methionine = a 1,2-diacyl-sn-glycero-3-phospho-N-methylethanolamine + S-adenosyl-L-homocysteine + H(+) [RHEA:11164]
Member: phosphatidyl-N-methylethanolamine N-methyltransferase (EC 2.1.1.71). Genes: PDIG_42990 (K9GCZ1)
  a 1,2-diacyl-sn-glycero-3-phospho-N,N-dimethylethanolamine + S-adenosyl-L-methionine = a 1,2-diacyl-sn-glycero-3-phosphocholine + S-adenosyl-L-homocysteine + H(+) [RHEA:32739]
  a 1,2-diacyl-sn-glycero-3-phospho-N-methylethanolamine + S-adenosyl-L-methionine = a 1,2-diacyl-sn-glycero-3-phospho-N,N-dimethylethanolamine + S-adenosyl-L-homocysteine + H(+) [RHEA:32735]
